Organism: Paucimonas lemoignei. Proteins placed by automatic annotation (unreviewed entries).

Sub-pathway: dUMP from dCTP (dUTP route)
Step 1 of 2: dCTP deaminase (EC 3.5.4.13). Genes: dcd (EDC30_10934, A0A4R3HUN8)
  dCTP + H2O + H(+) = dUTP + NH4(+) [RHEA:22680]
Step 2 of 2: dUTP diphosphatase (EC 3.6.1.23). Genes: dut (EDC30_102396, A0A4R3I1Z7)
  dUTP + H2O = dUMP + diphosphate + H(+) [RHEA:10248]

Pathway: dUMP biosynthesis (pyrimidine metabolism) in Paucimonas lemoignei.
